MapMan bin: Chromatin organisation > post-translational histone modification > histone lysine methylation
Species: Hordeum vulgare
Database: MapMan bin assignment (PLAZA 5.0)
Identifier: 12.3.3
Parent bin: Chromatin organisation > post-translational histone modification
Child terms with annotated genes: Chromatin organisation > post-translational histone modification > histone lysine methylation > COMPASS histone trimethylation complex (5); Chromatin organisation > post-translational histone modification > histone lysine methylation > class-I histone methyltransferase activities (22); Chromatin organisation > post-translational histone modification > histone lysine methylation > class-II histone methyltransferase (ASH) (8); Chromatin organisation > post-translational histone modification > histone lysine methylation > class-III histone methyltransferase (Trithorax) (9); Chromatin organisation > post-translational histone modification > histone lysine methylation > class-IV histone methyltransferase (ATXR) (2); Chromatin organisation > post-translational histone modification > histone lysine methylation > class-V histone methyltransferase (Suvar) (8); Chromatin organisation > post-translational histone modification > histone lysine methylation > AOD group histone demethylase activities (4); Chromatin organisation > post-translational histone modification > histone lysine methylation > JmjC group histone demethylase activities (19); Chromatin organisation > post-translational histone modification > histone lysine methylation > histone methylation reader activities (3)

Chromatin organisation > post-translational histone modification > histone lysine methylation > COMPASS histone trimethylation complex (5):
- Horvu_MOREX_2H01G273500
- Horvu_MOREX_4H01G059200
- Horvu_MOREX_4H01G080700
- Horvu_MOREX_4H01G394900
- Horvu_MOREX_5H01G231700

Chromatin organisation > post-translational histone modification > histone lysine methylation > class-I histone methyltransferase activities (22):
- Horvu_MOREX_1H01G617300
- Horvu_MOREX_3H01G286700
- Horvu_MOREX_5H01G303400
- Horvu_MOREX_7H01G416900
- Horvu_MOREX_3H01G278100
- Horvu_MOREX_2H01G000100
- Horvu_MOREX_3H01G576700
- Horvu_MOREX_5H01G163200
- Horvu_MOREX_5H01G549100
- Horvu_MOREX_2H01G629300
- Horvu_MOREX_7H01G141700
- Horvu_MOREX_6H01G152800
- Horvu_MOREX_5H01G263300
- Horvu_MOREX_7H01G596300
- Horvu_MOREX_1H01G126400
- Horvu_MOREX_5H01G053200
- Horvu_MOREX_7H01G142100
- Horvu_MOREX_4H01G290800
- Horvu_MOREX_5H01G547800
- Horvu_MOREX_3H01G305200
- Horvu_MOREX_2H01G002700
- Horvu_MOREX_6H01G410900

Chromatin organisation > post-translational histone modification > histone lysine methylation > class-II histone methyltransferase (ASH) (8):
- Horvu_MOREX_2H01G006000
- Horvu_MOREX_2H01G449100
- Horvu_MOREX_3H01G511700
- Horvu_MOREX_4H01G040900
- Horvu_MOREX_5H01G304600
- Horvu_MOREX_6H01G331500
- Horvu_MOREX_7H01G502000
- Horvu_MOREX_7H01G619700

Chromatin organisation > post-translational histone modification > histone lysine methylation > class-III histone methyltransferase (Trithorax) (9):
- Horvu_MOREX_2H01G666000
- Horvu_MOREX_3H01G177400
- Horvu_MOREX_3H01G347900
- Horvu_MOREX_4H01G432300
- Horvu_MOREX_5H01G056100
- Horvu_MOREX_5H01G282000
- Horvu_MOREX_7H01G383500
- Horvu_MOREX_7H01G439600
- Horvu_MOREX_7H01G552700

Chromatin organisation > post-translational histone modification > histone lysine methylation > class-IV histone methyltransferase (ATXR) (2):
Horvu_MOREX_3H01G689800, Horvu_MOREX_6H01G074300

Chromatin organisation > post-translational histone modification > histone lysine methylation > class-V histone methyltransferase (Suvar) (8):
Horvu_MOREX_2H01G664400 Horvu_MOREX_5H01G392500 Horvu_MOREX_3H01G455400 Horvu_MOREX_5H01G474500 Horvu_MOREX_2H01G796400 Horvu_MOREX_6H01G420100 Horvu_MOREX_6H01G342200 Horvu_MOREX_7H01G377000

Chromatin organisation > post-translational histone modification > histone lysine methylation > AOD group histone demethylase activities (4):
- Horvu_MOREX_6H01G487000
- Horvu_MOREX_6H01G597000
- Horvu_MOREX_7H01G413600
- Horvu_MOREX_2H01G587300

Chromatin organisation > post-translational histone modification > histone lysine methylation > JmjC group histone demethylase activities (19):
Horvu_MOREX_7H01G302800, Horvu_MOREX_5H01G197700, Horvu_MOREX_7H01G607500, Horvu_MOREX_5H01G282800, Horvu_MOREX_6H01G406800, Horvu_MOREX_2H01G515400, Horvu_MOREX_6H01G033900, Horvu_MOREX_Un01G012000, Horvu_MOREX_1H01G321900, Horvu_MOREX_5H01G343400, Horvu_MOREX_4H01G257700, Horvu_MOREX_1H01G151700, Horvu_MOREX_3H01G292500, Horvu_MOREX_2H01G277300, Horvu_MOREX_1H01G207900, Horvu_MOREX_4H01G495100, Horvu_MOREX_5H01G425900, Horvu_MOREX_1H01G608100, Horvu_MOREX_7H01G743900

Chromatin organisation > post-translational histone modification > histone lysine methylation > histone methylation reader activities (3):
- Horvu_MOREX_1H01G105600
- Horvu_MOREX_5H01G294700
- Horvu_MOREX_5H01G427300
